Organism: Arsenicicoccus oral taxon 190 F0371, genome GCF_001189535.1 (Actinomycetota); 6 of 8 orthologous groups of one pathway present.

- Zwf, Glucose-6-phosphate dehydrogenase (COG0364; EC 1.1.1.49): ADJ73_RS13060 (WP_050348626.1, 513 aa)
- Pgl, 6-phosphogluconolactonase (COG0363; EC 3.1.1.31): ADJ73_RS13070 (WP_050348627.1, 266 aa)
- Rpe, Ribulose-5-phosphate 3-epimerase (COG0036; EC 5.1.3.1): ADJ73_RS11260 (WP_050348339.1, 218 aa)
- RpiB, Ribose 5-phosphate isomerase B (COG0698; EC 5.3.1.6): ADJ73_RS09665 (WP_050348100.1, 159 aa)
- TktA, Transketolase (COG0021; EC 2.2.1.1): ADJ73_RS13050 (WP_172669730.1, 741 aa)
- TalB, Transaldolase (COG0176; EC 2.2.1.2): ADJ73_RS05395 (WP_050347404.1, 355 aa), ADJ73_RS13055 (WP_050349453.1, 368 aa)
Not found in this genome: Gnd (COG0362), RpiA (COG0120)

Pathway or system: Pentose phosphate pathway.
